Carotenoid biosynthesis - Thiobacillus denitrificans
KEGG pathway tbd00906
Organism: Thiobacillus denitrificans (Prokaryotes > Bacteria > Betaproteobacteria > Thiobacillus)
Derived from the reference map by orthology, which does not show that the pathway is active here.
Class: Metabolism > Metabolism of terpenoids and polyketides

Reactions
  Geranylgeranyl diphosphate => Prephytoene diphosphate. 2 Geranylgeranyl diphosphate <=> Diphosphate + Prephytoene diphosphate (R02065, EC 2.5.1.32). Catalysed by 15-cis-phytoene synthase: Tbd_1697.
  Prephytoene diphosphate => 15-cis-Phytoene. Prephytoene diphosphate <=> Diphosphate + 15-cis-Phytoene (R04218, EC 2.5.1.32). Catalysed by 15-cis-phytoene synthase: Tbd_1697.
  Prephytoene diphosphate => 15-cis-Phytoene. Prephytoene diphosphate <=> all-trans-Phytoene + Diphosphate (R07270, EC 2.5.1.32). Catalysed by 15-cis-phytoene synthase: Tbd_1697.
